4-aminobutanoate degradation in Plenodomus tracheiphilus IPT5

Class: Amino-acid degradation. Proteins placed by automatic annotation (unreviewed entries).

Member: succinate-semialdehyde dehydrogenase (NAD(+)) (EC 1.2.1.24); succinate-semialdehyde dehydrogenase [NAD(P)(+)] (EC 1.2.1.16); succinate-semialdehyde dehydrogenase (NADP(+)) (EC 1.2.1.79). Genes: T440DRAFT_437487 (A0A6A7BP17)
  succinate semialdehyde + NAD(+) + H2O = succinate + NADH + 2 H(+) [RHEA:13217]
  succinate semialdehyde + NADP(+) + H2O = succinate + NADPH + 2 H(+) [RHEA:13213]
